Protein translocation > nucleus > nucleocytoplasmic transport > nuclear pore complex (NPC) > inner ring > scaffold nucleoporin (CPR5)
Carpinus fangiana, MapMan bin assignment (PLAZA 5.0)

Identifier: 23.5.1.1.2.4
Parent bin: Protein translocation > nucleus > nucleocytoplasmic transport > nuclear pore complex (NPC) > inner ring

Genes assigned to this bin (1):
- Cfa002745
